Gut microbiome atlas model msp_0348: Glycine, serine and threonine metabolism
Organism: unclassified Catabacter (metagenomic species pangenome msp_0348)
19 reactions.
The model file names no subsystems; reactions are grouped by the subsystem or pathway that their identifiers have in BiGG, VMH, KEGG or MetaCyc, so a group may be only a fragment of its pathway.

- ATP + L-Aspartate + H+ <-> ADP + 4-Phospho-L-aspartate in the cytosol. ATP:L-aspartate 4-phosphotransferase (EC 2.7.2.4), no gene assigned.
- NADP + Phosphate + L-Aspartate4-semialdehyde <-> NADPH + 4-Phospho-L-aspartate in the cytosol. L-Aspartate-4-semialdehyde:NADP+ oxidoreductase (phosphorylating) (EC 1.2.1.11), no gene assigned.
- H2O + Cystathionine <-> NH3 + L-Cysteine + 2-Oxobutyrate in the cytosol. L-Cystathionine Lysteine-lyase (deaminating) (EC 4.4.1.1), no gene assigned.
- NADH + H+ + L-2-Amino-acetoacetate -> NAD + L-Threonine in the cytosol. L-Threonine:NAD+ oxidoreductase (EC 1.1.1.103), no gene assigned.
- H2O + O-Phospho-L-homoserine -> Phosphate + H+ + L-Threonine in the cytosol. O-Phospho-L-homoserine phospho-lyase (adding water) (EC 4.2.3.1, 4.2.99.2), no gene assigned.
- L-Allothreonine -> Glycine + Acetaldehyde in the cytosol. L-Allothreonine acetaldehyde-lyase (EC 4.1.2.5), no gene assigned.
- S-Adenosyl-L-methionine + Glycine -> S-Adenosyl-homocysteine + H+ + Sarcosine in the cytosol. S-Adenosyl-L-methionine:glycine methyltransferase (EC 2.1.1.20, 2.1.1.156), no gene assigned.
- H2O + O2 + Sarcosine -> H2O2 + Glycine + Formaldehyde in the cytosol. Sarcosine:oxygen oxidoreductase (demethylating) (EC 1.5.3.1), no gene assigned.
- 2-Oxoglutarate + Glycine <-> L-Glutamate + Glyoxalate in the cytosol. Glycine:2-oxoglutarate aminotransferase (EC 2.6.1.4), no gene assigned.
- 2-Oxoglutarate + phosphoserine <-> L-Glutamate + 3-Phosphonooxypyruvate in the cytosol. 3-Phosphoserine:2-oxoglutarate aminotransferase (EC 2.6.1.52), no gene assigned.
- L-Glutamate + L-Aspartate4-semialdehyde <-> 2-Oxoglutarate + L-2,4-Diaminobutyrate in the cytosol. L-2,4-diaminobutyrate:2-oxoglutarate 4-aminotransferase (EC 2.6.1.76), no gene assigned.
- NADH + H+ + 3-Phosphonooxypyruvate -> NAD + 3-Phosphoglycerate in the cytosol. 3-Phospho-D-glycerate:NAD+ 2-oxidoreductase (EC 1.1.1.95), no gene assigned.
- Glyoxalate + L-Serine <-> Glycine + Hydroxypyruvate in the cytosol. L-Serine:glyoxylate aminotransferase (EC 2.6.1.45), no gene assigned.
- Glycine + Acetaldehyde -> L-Threonine in the cytosol. L-Threonine acetaldehyde-lyase (EC 4.1.2.5), no gene assigned.
- H2O + Glycine + 5-10-Methylenetetrahydrofolate <-> L-Serine + Tetrahydrofolate in the cytosol. 5,10-Methylenetetrahydrofolate:glycine hydroxymethyltransferase (EC 2.1.2.1), no gene assigned.
- Pyruvate + L-Serine <-> L-Alanine + Hydroxypyruvate in the cytosol. L-Serine:pyruvate aminotransferase (EC 2.6.1.51), no gene assigned.
- NADH + H+ + Hydroxypyruvate -> NAD + Glycerate in the cytosol. D-Glycerate:NADP+ 2-oxidoreductase (EC 1.1.1.26, 1.1.1.29, 1.1.1.81), no gene assigned.
- NADPH + H+ + Hydroxypyruvate -> NADP + Glycerate in the cytosol. D-Glycerate:NADP+ 2-oxidoreductase (EC 1.1.1.79, 1.1.1.81), no gene assigned.
- L-Serine + Indoleglycerol phosphate -> H2O + L-Tryptophan + Glyceraldehyde3-phosphate in the cytosol. L-Serine hydro-lyase (adding indoleglycerol-phosphate) (EC 4.2.1.20), no gene assigned.